Organism: Ascaris suum. Proteins placed by automatic annotation (unreviewed entries).

Sub-pathway: UDP-alpha-D-glucuronate from UDP-alpha-D-glucose
Step 1 of 1: UDP-glucose 6-dehydrogenase (EC 1.1.1.22). Genes: F1L138, F1L8H6
  UDP-alpha-D-glucose + 2 NAD(+) + H2O = UDP-alpha-D-glucuronate + 2 NADH + 3 H(+) [RHEA:23596]

Pathway: UDP-alpha-D-glucuronate biosynthesis (nucleotide-sugar biosynthesis) in Ascaris suum.
